GMP biosynthesis in Mesobacillus subterraneus

Class: Purine metabolism. Proteins placed by automatic annotation (unreviewed entries).

Sub-pathway: GMP from XMP (L-Gln route)
Step 1 of 1: GMP synthase (glutamine-hydrolyzing) (EC 6.3.5.2). Genes: guaA (UB32_03990, A0A0D6ZBM3)
  XMP + L-glutamine + ATP + H2O = GMP + L-glutamate + AMP + diphosphate + 2 H(+) [RHEA:11680]
